EMBL GEMs Actinoalloteichus cyanogriseus NRRL B 2194: Transport, Inner Membrane
Organism: Actinoalloteichus cyanogriseus NRRL B 2194
116 reactions and 62 genes.
The model file names no subsystems; reactions are grouped by the subsystem or pathway that their identifiers have in BiGG, VMH, KEGG or MetaCyc, so a group may be only a fragment of its pathway.

- 1,2-Diacyl-sn-glycerol (didodecanoyl, n-C12:0) [periplasm] => 1,2-Diacyl-sn-glycerol (didodecanoyl, n-C12:0) [cytosol]. 1,2 diacylglycerol transport via flipping (periplasm to cytoplasm, n-C12:0), no gene assigned.
- 1,2-Diacyl-sn-glycerol (ditetradecanoyl, n-C14:0) [periplasm] => 1,2-Diacyl-sn-glycerol (ditetradecanoyl, n-C14:0) [cytosol]. 1,2 diacylglycerol transport via flipping (periplasm to cytoplasm, n-C14:0), no gene assigned.
- 1,2-Diacyl-sn-glycerol (ditetradec-7-enoyl, n-C14:1) [periplasm] => 1,2-Diacyl-sn-glycerol (ditetradec-7-enoyl, n-C14:1) [cytosol]. 1,2 diacylglycerol transport via flipping (periplasm to cytoplasm, n-C14:1), no gene assigned.
- 1,2-Diacyl-sn-glycerol (dihexadecanoyl, n-C16:0) [periplasm] => 1,2-Diacyl-sn-glycerol (dihexadecanoyl, n-C16:0) [cytosol]. 1,2 diacylglycerol transport via flipping (periplasm to cytoplasm, n-C16:0), no gene assigned.
- 1,2-Diacyl-sn-glycerol (dihexadec-9-enoyl, n-C16:1) [periplasm] => 1,2-Diacyl-sn-glycerol (dihexadec-9-enoyl, n-C16:1) [cytosol]. 1,2 diacylglycerol transport via flipping (periplasm to cytoplasm, n-C16:1), no gene assigned.
- 1,2-Diacyl-sn-glycerol (dioctadecanoyl, n-C18:0) [periplasm] => 1,2-Diacyl-sn-glycerol (dioctadecanoyl, n-C18:0) [cytosol]. 1,2 diacylglycerol transport via flipping (periplasm to cytoplasm, n-C18:0), no gene assigned.
- 1,2-Diacyl-sn-glycerol (dioctadec-11-enoyl, n-C18:1) [periplasm] => 1,2-Diacyl-sn-glycerol (dioctadec-11-enoyl, n-C18:1) [cytosol]. 1,2 diacylglycerol transport via flipping (periplasm to cytoplasm, n-C18:1), no gene assigned.
- 2-Acyl-sn-glycero-3-phosphoethanolamine (n-C12:0) [periplasm] => 2-Acyl-sn-glycero-3-phosphoethanolamine (n-C12:0) [cytosol]. 2-Acyl-sn-glycero-3-phosphoethanolamine (n-C12:0) transporter via facilitated diffusion (periplasm), no gene assigned.
- 2-Acyl-sn-glycero-3-phosphoethanolamine (n-C14:0) [periplasm] => 2-Acyl-sn-glycero-3-phosphoethanolamine (n-C14:0) [cytosol]. 2-Acyl-sn-glycero-3-phosphoethanolamine (n-C14:0) transporter via facilitated diffusion (periplasm), no gene assigned.
- 2-Acyl-sn-glycero-3-phosphoethanolamine (n-C14:1) [periplasm] => 2-Acyl-sn-glycero-3-phosphoethanolamine (n-C14:1) [cytosol]. 2-Acyl-sn-glycero-3-phosphoethanolamine (n-C14:1) transporter via facilitated diffusion (periplasm), no gene assigned.
- 2-Acyl-sn-glycero-3-phosphoethanolamine (n-C16:0) [periplasm] => 2-Acyl-sn-glycero-3-phosphoethanolamine (n-C16:0) [cytosol]. 2-Acyl-sn-glycero-3-phosphoethanolamine (n-C16:0) transporter via facilitated diffusion (periplasm), no gene assigned.
- 2-Acyl-sn-glycero-3-phosphoethanolamine (n-C16:1) [periplasm] => 2-Acyl-sn-glycero-3-phosphoethanolamine (n-C16:1) [cytosol]. 2-Acyl-sn-glycero-3-phosphoethanolamine (n-C16:1) transporter via facilitated diffusion (periplasm), no gene assigned.
- 2-Acyl-sn-glycero-3-phosphoethanolamine (n-C18:0) [periplasm] => 2-Acyl-sn-glycero-3-phosphoethanolamine (n-C18:0) [cytosol]. 2-Acyl-sn-glycero-3-phosphoethanolamine (n-C18:0) transporter via facilitated diffusion (periplasm), no gene assigned.
- 2-Acyl-sn-glycero-3-phosphoethanolamine (n-C18:1) [periplasm] => 2-Acyl-sn-glycero-3-phosphoethanolamine (n-C18:1) [cytosol]. 2-Acyl-sn-glycero-3-phosphoethanolamine (n-C18:1) transporter via facilitated diffusion (periplasm), no gene assigned.
- 2-Acyl-sn-glycero-3-phosphoglycerol (n-C12:0) [periplasm] => 2-Acyl-sn-glycero-3-phosphoglycerol (n-C12:0) [cytosol]. 2-Acyl-sn-glycero-3-phosphoglycerol (n-C12:0) transporter via facilitated diffusion (periplasm), no gene assigned.
- 2-Acyl-sn-glycero-3-phosphoglycerol (n-C14:0) [periplasm] => 2-Acyl-sn-glycero-3-phosphoglycerol (n-C14:0) [cytosol]. 2-Acyl-sn-glycero-3-phosphoglycerol (n-C14:0) transporter via facilitated diffusion (periplasm), no gene assigned.
- 2-Acyl-sn-glycero-3-phosphoglycerol (n-C14:1) [periplasm] => 2-Acyl-sn-glycero-3-phosphoglycerol (n-C14:1) [cytosol]. 2-Acyl-sn-glycero-3-phosphoglycerol (n-C14:1) transporter via facilitated diffusion (periplasm), no gene assigned.
- 2-Acyl-sn-glycero-3-phosphoglycerol (n-C16:0) [periplasm] => 2-Acyl-sn-glycero-3-phosphoglycerol (n-C16:0) [cytosol]. 2-Acyl-sn-glycero-3-phosphoglycerol (n-C16:0) transporter via facilitated diffusion (periplasm), no gene assigned.
- 2-Acyl-sn-glycero-3-phosphoglycerol (n-C16:1) [periplasm] => 2-Acyl-sn-glycero-3-phosphoglycerol (n-C16:1) [cytosol]. 2-Acyl-sn-glycero-3-phosphoglycerol (n-C16:1) transporter via facilitated diffusion (periplasm), no gene assigned.
- 2-Acyl-sn-glycero-3-phosphoglycerol (n-C18:0) [periplasm] => 2-Acyl-sn-glycero-3-phosphoglycerol (n-C18:0) [cytosol]. 2-Acyl-sn-glycero-3-phosphoglycerol (n-C18:0) transporter via facilitated diffusion (periplasm), no gene assigned.
- 2-Acyl-sn-glycero-3-phosphoglycerol (n-C18:1) [periplasm] => 2-Acyl-sn-glycero-3-phosphoglycerol (n-C18:1) [cytosol]. 2-Acyl-sn-glycero-3-phosphoglycerol (n-C18:1) transporter via facilitated diffusion (periplasm), no gene assigned.
- H+ [periplasm] + 2-Dehydro-D-gluconate [periplasm] => H+ [cytosol] + 2-Dehydro-D-gluconate [cytosol]. 2DHGLCNkt tpp, no gene assigned.
- H+ [periplasm] + 4-Hydroxybenzaldehyde [periplasm] => H+ [cytosol] + 4-Hydroxybenzaldehyde [cytosol]. 4-hydroxybenzoaldehyde transport in via proton symport  (periplasm), no gene assigned.
- H+ [periplasm] + 4-Hydroxyphenylacetate [periplasm] => H+ [cytosol] + 4-Hydroxyphenylacetate [cytosol]. 4 hydroxyphenylacetate transport in via proton symport periplasm, encoded by WP_026418710.1 or WP_035275495.1.
- 5-Dehydro-D-gluconate [periplasm] + H+ [periplasm] <=> 5-Dehydro-D-gluconate [cytosol] + H+ [cytosol]. 5-Dehydro-D-gluconate transport via proton symport, reversible (periplasm), encoded by WP_026419498.1.
- Acetate [periplasm] + H+ [periplasm] <=> Acetate [cytosol] + H+ [cytosol]. Acetate reversible transport via proton symport (periplasm), encoded by WP_030104726.1 or WP_051712750.1.
- Acetate [periplasm] + Sodium [periplasm] <=> Acetate [cytosol] + Sodium [cytosol]. Na+/Acetate symport (periplasm), encoded by WP_030104726.1.
- ATP [cytosol] + H2O [cytosol] + D-Alanyl-D-alanine [periplasm] => ADP [cytosol] + D-Alanyl-D-alanine [cytosol] + H+ [cytosol] + Phosphate [cytosol]. D-alanyl-D-alanine (DalaDala) transport via ABC system (periplasm), encoded by (WP_026417381.1 and WP_026417687.1 and WP_026417688.1 and WP_026420330.1 and WP_030104664.1) or (WP_026417381.1 and WP_026417687.1 and WP_026417688.1 and WP_026420330.1 and WP_035273441.1) or (WP_026417381.1 and WP_026417687.1 and WP_026417688.1 and WP_035273441.1 and WP_051313743.1).
- ATP [cytosol] + H2O [cytosol] + L-Arginine [periplasm] => ADP [cytosol] + L-Arginine [cytosol] + H+ [cytosol] + Phosphate [cytosol]. L-arginine transport via ABC system (periplasm) (EC 3.6.3.21), encoded by WP_026417902.1 and WP_026417903.1.
- Arsenite [cytosol] + Sodium [periplasm] => Sodium [cytosol] + Arsenite [periplasm]. Arsenite transporter via sodium antiport (periplasm), encoded by WP_026419838.1.
- L-Aspartate [periplasm] + 2 H+ [periplasm] => L-Aspartate [cytosol] + 2 H+ [cytosol]. Aspartate transport via proton symport (2 H) (periplasm), encoded by WP_051712750.1.
- L-Aspartate [periplasm] + H+ [periplasm] => L-Aspartate [cytosol] + H+ [cytosol]. L-aspartate transport in via proton symport (periplasm), encoded by WP_030104807.1.
- ATP [cytosol] + H2O [cytosol] + Butanesulfonate [periplasm] => ADP [cytosol] + Butanesulfonate [cytosol] + H+ [cytosol] + Phosphate [cytosol]. Butanesulfonate transport via ABC system (periplasm), encoded by WP_026420486.1 and WP_026420700.1 and WP_030105339.1.
- Butyrate (n-C4:0) [periplasm] + H+ [periplasm] <=> Butyrate (n-C4:0) [cytosol] + H+ [cytosol]. Butyrate transport via proton symport, reversible (periplasm), encoded by WP_030104726.1.
- Butyrate (n-C4:0) [periplasm] + Sodium [periplasm] => Butyrate (n-C4:0) [cytosol] + Sodium [cytosol]. Butyrate transport via sodium symport (periplasm), encoded by WP_030104726.1.
- H+ [periplasm] + Benzyl alcohol [periplasm] => H+ [cytosol] + Benzyl alcohol [cytosol]. Benzyl alcohol transport in via proton symport (periplasm), no gene assigned.
- H+ [periplasm] + Benzoate [periplasm] => H+ [cytosol] + Benzoate [cytosol]. Benzoate transport in via proton symport (periplasm), encoded by WP_051712750.1.
- ATP [cytosol] + H2O [cytosol] + Calcium [periplasm] => ADP [cytosol] + Calcium [cytosol] + H+ [cytosol] + Phosphate [cytosol]. Calcium transport via ABC system (periplasm) (EC 3.6.3.8), encoded by WP_051314345.1.
- ATP [cytosol] + H2O [cytosol] + Cys-Gly [periplasm] => ADP [cytosol] + Cys-Gly [cytosol] + H+ [cytosol] + Phosphate [cytosol]. L-Cysteinylglycine (Cys-Gly) transport via ABC system (periplasm), encoded by (WP_026417381.1 and WP_026417687.1 and WP_026417688.1 and WP_026420330.1 and WP_030104664.1) or (WP_026417381.1 and WP_026417687.1 and WP_026417688.1 and WP_026420330.1 and WP_035273441.1) or (WP_026417381.1 and WP_026417687.1 and WP_026417688.1 and WP_035273441.1 and WP_051313743.1).
- ATP [cytosol] + H2O [cytosol] + Choline [periplasm] => ADP [cytosol] + Choline [cytosol] + H+ [cytosol] + Phosphate [cytosol]. Choline transport via ABC system (periplasm), encoded by WP_026417819.1 and WP_026417820.1 and WP_051313537.1.
- ATP [cytosol] + H2O [cytosol] + L-Carnitine [periplasm] => ADP [cytosol] + L-Carnitine [cytosol] + H+ [cytosol] + Phosphate [cytosol]. L-carnitine transport via ABC system (periplasm), encoded by WP_026417819.1 and WP_026417820.1 and WP_051313537.1.
- L-Carnitine [periplasm] + H+ [periplasm] <=> L-Carnitine [cytosol] + H+ [cytosol]. L-carnitine outward transport (H+ antiport), no gene assigned.
- Cytosine [periplasm] + H+ [periplasm] => Cytosine [cytosol] + H+ [cytosol]. Cytosine transport in via proton symport (periplasm), encoded by WP_030107592.1.
- ATP [cytosol] + CoA [cytosol] + Butyrate (n-C4:0) [periplasm] + H+ [periplasm] => AMP [cytosol] + Butanoyl-CoA [cytosol] + H+ [cytosol] + Diphosphate [cytosol]. Fatty-acid--CoA ligase (butanoate transport via vectoral Co-A coupling), encoded by WP_081895387.1.
- GTP [cytosol] + H2O [cytosol] + Fe2+ [periplasm] => Fe2+ [cytosol] + GDP [cytosol] + H+ [cytosol] + Phosphate [cytosol]. Iron (II) transport via ABC system (GTP) (periplasm), encoded by WP_026419834.1.
- GTP [cytosol] + H2O [cytosol] + Fe3+ [periplasm] => Fe3+ [cytosol] + GDP [cytosol] + H+ [cytosol] + Phosphate [cytosol]. Iron (III) transport via ABC system (GTP) (periplasm), encoded by WP_026419834.1.
- ATP [cytosol] + Enterochelin [cytosol] + H2O [cytosol] => ADP [cytosol] + H+ [cytosol] + Phosphate [cytosol] + Enterochelin [periplasm]. Enterochelin transport2 via ABC system periplasm, encoded by WP_043509858.1.
- Enterochelin [cytosol] + H+ [periplasm] => H+ [cytosol] + Enterochelin [periplasm]. Enterochelin transport (secretion), encoded by WP_051712612.1 or WP_081715214.1.
- Fumarate [periplasm] + 2 H+ [periplasm] => Fumarate [cytosol] + 2 H+ [cytosol]. Fumarate transport via proton symport (2 H) (periplasm), encoded by WP_051712750.1.
- D-Galactose [periplasm] + H+ [periplasm] => D-Galactose [cytosol] + H+ [cytosol]. D-galactose transport in via proton symport (periplasm), encoded by WP_026420233.1.
- D-Gluconate [periplasm] + H+ [periplasm] <=> D-Gluconate [cytosol] + H+ [cytosol]. D-gluconate transport via proton symport, reversible (periplasm), encoded by WP_026419498.1.
- D-Glucose [periplasm] + H+ [periplasm] => D-Glucose [cytosol] + H+ [cytosol]. D-glucose transport in via proton symport (periplasm), encoded by WP_026420233.1 or WP_030104350.1.
- D-Glucuronate [periplasm] + H+ [periplasm] <=> D-Glucuronate [cytosol] + H+ [cytosol]. D-glucuronate transport via proton symport, reversible (periplasm), encoded by WP_081893498.1.
- L-Glutamate [periplasm] + H+ [periplasm] <=> L-Glutamate [cytosol] + H+ [cytosol]. L-glutamate transport via proton symport, reversible (periplasm), encoded by WP_030104807.1.
- Glycolate [periplasm] + Sodium [periplasm] => Glycolate [cytosol] + Sodium [cytosol]. Glycolate transport via sodium symport (periplasm), encoded by WP_030104726.1.
- H2O [periplasm] <=> H2O [cytosol]. H2O transport via diffusion (periplasm), spontaneous (no gene).
- H+ [periplasm] + Hexanoate (n-C6:0) [periplasm] <=> H+ [cytosol] + Hexanoate (n-C6:0) [cytosol]. Hexanoate transport via proton symport, reversible (periplasm), no gene assigned.
- ATP [cytosol] + H2O [cytosol] + L-Histidine [periplasm] => ADP [cytosol] + H+ [cytosol] + L-Histidine [cytosol] + Phosphate [cytosol]. L-histidine transport via ABC system (periplasm) (EC 3.6.3.21), encoded by WP_026417902.1 and WP_026417903.1.
- H+ [periplasm] + L-Idonate [periplasm] <=> H+ [cytosol] + L-Idonate [cytosol]. L-idonate transport via proton symport, reversible (periplasm) (EC 3.6.3), encoded by WP_026419498.1.
- Lactose [cytosol] + H+ [periplasm] => H+ [cytosol] + Lactose [periplasm]. Lactose transport via proton aniport (periplasm), encoded by WP_030146989.1.
- ATP [cytosol] + H2O [cytosol] + L-Lysine [periplasm] => ADP [cytosol] + H+ [cytosol] + L-Lysine [cytosol] + Phosphate [cytosol]. L-lysine transport via ABC system (periplasm) (EC 3.6.3.21), encoded by WP_026417902.1 and WP_026417903.1.
- 2 H+ [periplasm] + L-Malate [periplasm] => 2 H+ [cytosol] + L-Malate [cytosol]. Malate transport via proton symport (2 H) (periplasm), encoded by WP_051712750.1.
- H+ [periplasm] + Mn2+ [periplasm] => H+ [cytosol] + Mn2+ [cytosol]. Manganese (Mn+2) transport in via proton symport (periplasm), encoded by WP_030147016.1.
- ATP [cytosol] + H2O [cytosol] + Methanesulfonate [periplasm] => ADP [cytosol] + H+ [cytosol] + Methanesulfonate [cytosol] + Phosphate [cytosol]. Methanesulfonate transport via ABC system (periplasm), encoded by (WP_026418423.1 and WP_035275487.1 and WP_051313820.1) or (WP_026420486.1 and WP_026420700.1 and WP_030105339.1).
- 2 H+ [periplasm] + Oxaloacetate [periplasm] => 2 H+ [cytosol] + Oxaloacetate [cytosol]. Oxaloacetate transport via proton symport 2 H  periplasm, encoded by WP_035272908.1 or WP_051712750.1.
- 2 H+ [periplasm] + Orotate [periplasm] => 2 H+ [cytosol] + Orotate [cytosol]. Orotate transport via proton symport (2 H) (periplasm), encoded by WP_051712750.1.
- ATP [cytosol] + H2O [cytosol] + 1,2-didodecanoyl-sn-glycerol 3-phosphate [cytosol] => ADP [cytosol] + H+ [cytosol] + Phosphate [cytosol] + 1,2-didodecanoyl-sn-glycerol 3-phosphate [periplasm]. Phosphatidate transport via ABC system (n-C12:0, periplasm), encoded by WP_030106949.1 or WP_030225953.1.
- ATP [cytosol] + H2O [cytosol] + 1,2-ditetradecanoyl-sn-glycerol 3-phosphate [cytosol] => ADP [cytosol] + H+ [cytosol] + Phosphate [cytosol] + 1,2-ditetradecanoyl-sn-glycerol 3-phosphate [periplasm]. Phosphatidate transport via ABC system (n-C14:0, periplasm), encoded by WP_030106949.1 or WP_030225953.1.
- ATP [cytosol] + H2O [cytosol] + 1,2-ditetradec-7-enoyl-sn-glycerol 3-phosphate [cytosol] => ADP [cytosol] + H+ [cytosol] + Phosphate [cytosol] + 1,2-ditetradec-7-enoyl-sn-glycerol 3-phosphate [periplasm]. Phosphatidate transport via ABC system (n-C14:1, periplasm), encoded by WP_030106949.1 or WP_030225953.1.
- ATP [cytosol] + H2O [cytosol] + 1,2-dihexadecanoyl-sn-glycerol 3-phosphate [cytosol] => ADP [cytosol] + H+ [cytosol] + Phosphate [cytosol] + 1,2-dihexadecanoyl-sn-glycerol 3-phosphate [periplasm]. Phosphatidate transport via ABC system (n-C16:0, periplasm), encoded by WP_030106949.1 or WP_030225953.1.
- ATP [cytosol] + H2O [cytosol] + 1,2-dihexadec-9-enoyl-sn-glycerol 3-phosphate [cytosol] => ADP [cytosol] + H+ [cytosol] + Phosphate [cytosol] + 1,2-dihexadec-9-enoyl-sn-glycerol 3-phosphate [periplasm]. Phosphatidate transport via ABC system (n-C16:1, periplasm), encoded by WP_030106949.1 or WP_030225953.1.
- ATP [cytosol] + H2O [cytosol] + 1,2-dioctadecanoyl-sn-glycerol 3-phosphate [cytosol] => ADP [cytosol] + H+ [cytosol] + Phosphate [cytosol] + 1,2-dioctadecanoyl-sn-glycerol 3-phosphate [periplasm]. Phosphatidate transport via ABC system (n-C18:0, periplasm), encoded by WP_030106949.1 or WP_030225953.1.
- ATP [cytosol] + H2O [cytosol] + 1,2-dioctadec-11-enoyl-sn-glycerol 3-phosphate [cytosol] => ADP [cytosol] + H+ [cytosol] + Phosphate [cytosol] + 1,2-dioctadec-11-enoyl-sn-glycerol 3-phosphate [periplasm]. Phosphatidate transport via ABC system (n-C18:1, periplasm), encoded by WP_030106949.1 or WP_030225953.1.
- Sodium [periplasm] + Phenylacetic acid [periplasm] <=> Sodium [cytosol] + Phenylacetic acid [cytosol]. Phenylacetic acid transport via sodium symport MSF, no gene assigned.
- ATP [cytosol] + H2O [cytosol] + Phosphatidylethanolamine (didodecanoyl, n-C12:0) [cytosol] => ADP [cytosol] + H+ [cytosol] + Phosphate [cytosol] + Phosphatidylethanolamine (didodecanoyl, n-C12:0) [periplasm]. Phosphatidylethanolamine transport via ABC system (n-C12:0, periplasm), encoded by WP_026419011.1 or WP_030106949.1 or WP_030225953.1.
- ATP [cytosol] + H2O [cytosol] + Phosphatidylethanolamine (ditetradecanoyl, n-C14:0) [cytosol] => ADP [cytosol] + H+ [cytosol] + Phosphate [cytosol] + Phosphatidylethanolamine (ditetradecanoyl, n-C14:0) [periplasm]. Phosphatidylethanolamine transport via ABC system (n-C14:0, periplasm), encoded by WP_030106949.1 or WP_030225953.1.
- ATP [cytosol] + H2O [cytosol] + Phosphatidylethanolamine (ditetradec-7-enoyl, n-C14:1) [cytosol] => ADP [cytosol] + H+ [cytosol] + Phosphate [cytosol] + Phosphatidylethanolamine (ditetradec-7-enoyl, n-C14:1) [periplasm]. Phosphatidylethanolamine transport via ABC system (n-C14:1, periplasm), encoded by WP_030106949.1 or WP_030225953.1.
- ATP [cytosol] + H2O [cytosol] + Phosphatidylethanolamine (dihexadecanoyl, n-C16:0) [cytosol] => ADP [cytosol] + H+ [cytosol] + Phosphate [cytosol] + Phosphatidylethanolamine (dihexadecanoyl, n-C16:0) [periplasm]. Phosphatidylethanolamine transport via ABC system (n-C16:0, periplasm), encoded by WP_026419011.1 or WP_030106949.1 or WP_030225953.1.
- ATP [cytosol] + H2O [cytosol] + Phosphatidylethanolamine (dihexadec-9enoyl, n-C16:1) [cytosol] => ADP [cytosol] + H+ [cytosol] + Phosphate [cytosol] + Phosphatidylethanolamine (dihexadec-9enoyl, n-C16:1) [periplasm]. Phosphatidylethanolamine transport via ABC system (n-C16:1, periplasm), encoded by WP_026419011.1 or WP_030106949.1 or WP_030225953.1.
- ATP [cytosol] + H2O [cytosol] + Phosphatidylethanolamine (dioctadecanoyl, n-C18:0) [cytosol] => ADP [cytosol] + H+ [cytosol] + Phosphate [cytosol] + Phosphatidylethanolamine (dioctadecanoyl, n-C18:0) [periplasm]. Phosphatidylethanolamine transport via ABC system (n-C18:0, periplasm), encoded by WP_026419011.1 or WP_030106949.1 or WP_030225953.1.
- ATP [cytosol] + H2O [cytosol] + Phosphatidylethanolamine (dioctadec-11-enoyl, n-C18:1) [cytosol] => ADP [cytosol] + H+ [cytosol] + Phosphate [cytosol] + Phosphatidylethanolamine (dioctadec-11-enoyl, n-C18:1) [periplasm]. Phosphatidylethanolamine transport via ABC system (n-C18:1, periplasm), encoded by WP_026419011.1 or WP_030106949.1 or WP_030225953.1.
- ATP [cytosol] + H2O [cytosol] + Phosphatidylglycerol (didodecanoyl, n-C12:0) [cytosol] => ADP [cytosol] + H+ [cytosol] + Phosphate [cytosol] + Phosphatidylglycerol (didodecanoyl, n-C12:0) [periplasm]. Phosphatidylglycerol transport via ABC system (n-C12:0, periplasm), encoded by WP_030106949.1 or WP_030225953.1.
- ATP [cytosol] + H2O [cytosol] + Phosphatidylglycerol (ditetradecanoyl, n-C14:0) [cytosol] => ADP [cytosol] + H+ [cytosol] + Phosphate [cytosol] + Phosphatidylglycerol (ditetradecanoyl, n-C14:0) [periplasm]. Phosphatidylglycerol transport via ABC system (n-C14:0, periplasm), encoded by WP_030106949.1 or WP_030225953.1.
- ATP [cytosol] + H2O [cytosol] + Phosphatidylglycerol (ditetradec-7-enoyl, n-C14:1) [cytosol] => ADP [cytosol] + H+ [cytosol] + Phosphate [cytosol] + Phosphatidylglycerol (ditetradec-7-enoyl, n-C14:1) [periplasm]. Phosphatidylglycerol transport via ABC system (n-C14:1, periplasm), encoded by WP_030106949.1 or WP_030225953.1.
- ATP [cytosol] + H2O [cytosol] + Phosphatidylglycerol (dihexadecanoyl, n-C16:0) [cytosol] => ADP [cytosol] + H+ [cytosol] + Phosphate [cytosol] + Phosphatidylglycerol (dihexadecanoyl, n-C16:0) [periplasm]. Phosphatidylglycerol transport via ABC system (n-C16:0, periplasm), encoded by WP_030106949.1 or WP_030225953.1.
- ATP [cytosol] + H2O [cytosol] + Phosphatidylglycerol (dihexadec-9-enoyl, n-C16:1) [cytosol] => ADP [cytosol] + H+ [cytosol] + Phosphate [cytosol] + Phosphatidylglycerol (dihexadec-9-enoyl, n-C16:1) [periplasm]. Phosphatidylglycerol transport via ABC system (n-C16:1, periplasm), encoded by WP_030106949.1 or WP_030225953.1.
- ATP [cytosol] + H2O [cytosol] + Phosphatidylglycerol (dioctadecanoyl, n-C18:0) [cytosol] => ADP [cytosol] + H+ [cytosol] + Phosphate [cytosol] + Phosphatidylglycerol (dioctadecanoyl, n-C18:0) [periplasm]. Phosphatidylglycerol transport via ABC system (n-C18:0, periplasm), encoded by WP_030106949.1 or WP_030225953.1.
- ATP [cytosol] + H2O [cytosol] + Phosphatidylglycerol (dioctadec-11-enoyl, n-C18:1) [cytosol] => ADP [cytosol] + H+ [cytosol] + Phosphate [cytosol] + Phosphatidylglycerol (dioctadec-11-enoyl, n-C18:1) [periplasm]. Phosphatidylglycerol transport via ABC system (n-C18:1, periplasm), encoded by WP_030106949.1 or WP_030225953.1.
- ATP [cytosol] + H2O [cytosol] + Phosphatidylglycerophosphate (dihexadecanoyl, n-C16:0) [cytosol] => ADP [cytosol] + H+ [cytosol] + Phosphate [cytosol] + Phosphatidylglycerophosphate (dihexadecanoyl, n-C16:0) [periplasm]. Phosphatidylglycerophosphate transport via ABC system (n-C16:0, periplasm), encoded by WP_026419011.1 or WP_030106949.1 or WP_030225953.1.
- ATP [cytosol] + H2O [cytosol] + Protoheme [cytosol] => ADP [cytosol] + H+ [cytosol] + Phosphate [cytosol] + Protoheme [periplasm]. Protoheme transport via ABC system (periplasm) (EC 3.6.3.41), no gene assigned.
- H2O [cytosol] + Diphosphate [cytosol] => 2 Phosphate [cytosol] + H+ [periplasm]. Inorganic diphosphatase (one proton translocation) (periplasm) (EC 3.6.1.1), encoded by WP_030226180.1.
- ATP [cytosol] + H2O [cytosol] + L-Prolinylglycine [periplasm] => ADP [cytosol] + H+ [cytosol] + Phosphate [cytosol] + L-Prolinylglycine [cytosol]. L-Prolinylglycine (Pro-Gly) transport via ABC system (periplasm), encoded by (WP_026417381.1 and WP_026417687.1 and WP_026417688.1 and WP_026420330.1 and WP_030104664.1) or (WP_026417381.1 and WP_026417687.1 and WP_026417688.1 and WP_026420330.1 and WP_035273441.1) or (WP_026417381.1 and WP_026417687.1 and WP_026417688.1 and WP_035273441.1 and WP_051313743.1).
- ATP [cytosol] + H2O [cytosol] + Putrescine [periplasm] => ADP [cytosol] + H+ [cytosol] + Phosphate [cytosol] + Putrescine [cytosol]. Putrescine transport via ABC system (periplasm) (EC 3.6.3.31), encoded by (WP_026419926.1 and WP_030104876.1 and WP_030104879.1 and WP_035292795.1) or (WP_030104176.1 and WP_030104876.1 and WP_030104879.1 and WP_035292795.1).
- Pyridoxamine [periplasm] => Pyridoxamine [cytosol]. Pyridoxamine import, no gene assigned.
- H+ [periplasm] + Pyruvate [periplasm] <=> H+ [cytosol] + Pyruvate [cytosol]. Pyruvate reversible transport via proton symport (periplasm), encoded by WP_030104726.1.
- Sodium [periplasm] + Pyruvate [periplasm] => Sodium [cytosol] + Pyruvate [cytosol]. Pyruvate transport via sodium symport, encoded by WP_030104726.1.
- ATP [cytosol] + H2O [cytosol] + D-Ribose [periplasm] => ADP [cytosol] + H+ [cytosol] + Phosphate [cytosol] + D-Ribose [cytosol]. D-ribose transport via ABC system (periplasm) (EC 3.6.3.17), encoded by WP_030228100.1.
- ATP [cytosol] + H2O [cytosol] + Salmochelin-S4 [cytosol] => ADP [cytosol] + H+ [cytosol] + Phosphate [cytosol] + Salmochelin-S4 [periplasm]. Salmochelin S4 transport via ABC system periplasm, encoded by WP_043509858.1.
- ATP [cytosol] + H2O [cytosol] + Taurine [periplasm] => ADP [cytosol] + H+ [cytosol] + Phosphate [cytosol] + Taurine [cytosol]. Taurine transport via ABC system (periplasm) (EC 3.6.3.36), encoded by (WP_026418423.1 and WP_035275487.1 and WP_051313820.1) or (WP_026420486.1 and WP_026420700.1 and WP_030105339.1).
- H+ [periplasm] + Uracil [periplasm] => H+ [cytosol] + Uracil [cytosol]. Uracil transport in via proton symport (periplasm), encoded by WP_030105843.1.
- L-Arabinose [periplasm] + H+ [periplasm] <=> L-Arabinose [cytosol] + H+ [cytosol]. L-arabinose transport via proton symport (periplasm), encoded by WP_026420233.1.
- L-Arabinose [cytosol] + H+ [periplasm] => H+ [cytosol] + L-Arabinose [periplasm]. L-arabinose transport via proton antiport (periplasm), encoded by WP_030146989.1.
- H+ [periplasm] + Arsenate [periplasm] <=> Arsenate [cytosol] + H+ [cytosol]. Arsenate reversible transport via symport (periplasm), no gene assigned.
- Arsenate [cytosol] + Sodium [periplasm] => Sodium [cytosol] + Arsenate [periplasm]. Arsenate transporter via sodium antiport (periplasm), encoded by WP_026419838.1.
- Succinate [cytosol] + Citrate [periplasm] => Citrate [cytosol] + Succinate [periplasm]. Citrate transport via succinate antiport (periplasm), encoded by WP_030104358.1.
- 2 H+ [periplasm] + Succinate [periplasm] => 2 H+ [cytosol] + Succinate [cytosol]. Succinate transport via proton symport (2 H) (periplasm), encoded by WP_051712750.1.
- ATP [cytosol] + H2O [cytosol] + L-Cysteine [periplasm] => ADP [cytosol] + L-Cysteine [cytosol] + H+ [cytosol] + Phosphate [cytosol]. L-cysteine uptake via ABC system (periplasm) (EC 3.6.3.21), encoded by WP_030105501.1 and WP_051313902.1 and WP_051713238.1.
- L-Cysteine [cytosol] => L-Cysteine [periplasm]. L-cysteine export via facilitated transport, encoded by WP_051713491.1.
- H+ [periplasm] + D Arabinose [periplasm] => H+ [cytosol] + D Arabinose [cytosol]. D-arabinose transport via proton symport (periplasm), encoded by WP_026420233.1.
- H+ [periplasm] + D Arabinose [cytosol] => H+ [cytosol] + D Arabinose [periplasm]. D-arabinose transport via proton antiport (periplasm), encoded by WP_026419060.1 or WP_030146989.1.
- ATP [cytosol] + Reduced glutathione [cytosol] + H2O [cytosol] => ADP [cytosol] + H+ [cytosol] + Phosphate [cytosol] + Reduced glutathione [periplasm]. Glutathione export via ABC system (cytoplasm to periplasm), encoded by WP_051713098.1.
- ATP [cytosol] + H2O [cytosol] + Reduced glutathione [periplasm] => ADP [cytosol] + Reduced glutathione [cytosol] + H+ [cytosol] + Phosphate [cytosol]. Reduced glutathione via ABC system (periplasm), encoded by (WP_026420328.1 and WP_026420329.1 and WP_026420330.1 and WP_051713272.1) or (WP_026420329.1 and WP_026420330.1 and WP_030106062.1 and WP_051713272.1).
- ATP [cytosol] + H2O [cytosol] + Spermidine [periplasm] => ADP [cytosol] + H+ [cytosol] + Phosphate [cytosol] + Spermidine [cytosol]. Spermidine transport via ABC system (periplasm) (EC 3.6.3.31), encoded by WP_026419926.1 and WP_030104876.1 and WP_030104879.1 and WP_035292795.1.
- Spermidine [cytosol] + H+ [periplasm] => H+ [cytosol] + Spermidine [periplasm]. Spermidine transport out via proton antiport (periplasm), encoded by WP_026417924.1 and WP_026420210.1.
- L-Threonine [cytosol] + H+ [periplasm] => H+ [cytosol] + L-Threonine [periplasm]. L-threonine efflux transport via proton antiport (periplasm), encoded by WP_035272908.1.
- H+ [periplasm] + L-Threonine [periplasm] <=> H+ [cytosol] + L-Threonine [cytosol]. L-threonine reversible transport via proton symport (periplasm), no gene assigned.